L-serine biosynthesis in Leptobrachium leishanense

Class: Amino-acid biosynthesis. Proteins placed by automatic annotation (unreviewed entries).

Sub-pathway: L-serine from 3-phospho-D-glycerate
Step 1 of 3: phosphoglycerate dehydrogenase (EC 1.1.1.95). Genes: PHGDH (A0A8C5QBJ2)
  (2R)-3-phosphoglycerate + NAD(+) = 3-phosphooxypyruvate + NADH + H(+) [RHEA:12641]
Step 2 of 3: phosphoserine transaminase (EC 2.6.1.52). Genes: PSAT1 (A0A8C5PCI4)
  O-phospho-L-serine + 2-oxoglutarate = 3-phosphooxypyruvate + L-glutamate [RHEA:14329]
  4-(phosphooxy)-L-threonine + 2-oxoglutarate = (R)-3-hydroxy-2-oxo-4-phosphooxybutanoate + L-glutamate [RHEA:16573]
Step 3 of 3: phosphoserine phosphatase (EC 3.1.3.3). Genes: PSPH (A0A8C5LR80)
  O-phospho-L-serine + H2O = L-serine + phosphate [RHEA:21208]
  O-phospho-D-serine + H2O = D-serine + phosphate [RHEA:24873]
